Organism: Aquilegia oxysepala
Source: MapMan bin assignment (PLAZA 5.0)

Serine decarboxylase (1):
Aqoxy5G02130

Kinase (1):
Aqoxy7G03725

CTP:phosphorylethanolamine cytidylyltransferase (3):
Aqoxy4G03321 Aqoxy6G03066 Aqoxy7G02680

Aminoalcohol phosphotransferase (2):
Aqoxy3G00624, Aqoxy4G02735

MapMan bin: Lipid metabolism > glycerolipid biosynthesis > phosphatidylethanolamine > CDP-ethanolamine pathway
Identifier: 5.2.4.1
Parent bin: Lipid metabolism > glycerolipid biosynthesis > phosphatidylethanolamine
Child terms with annotated genes: Lipid metabolism > glycerolipid biosynthesis > phosphatidylethanolamine > CDP-ethanolamine pathway > serine decarboxylase (1); Lipid metabolism > glycerolipid biosynthesis > phosphatidylethanolamine > CDP-ethanolamine pathway > ethanolamine kinase (1); Lipid metabolism > glycerolipid biosynthesis > phosphatidylethanolamine > CDP-ethanolamine pathway > CTP:phosphorylethanolamine cytidylyltransferase (3); Lipid metabolism > glycerolipid biosynthesis > phosphatidylethanolamine > CDP-ethanolamine pathway > aminoalcohol phosphotransferase (2)
